A KEGG organism pathway
Organism: Rhizoctonia solani (Eukaryotes > Fungi > Basidiomycetes > Agaricomycetes)
The steps and any description are KEGG's general ones. This genome's genes are matched to them by orthology.
Only part of this genome's gene assignments is listed here.

Reaction sequence 1:
(1) L-Glutamine => Carbamoyl phosphate. 2 ATP + L-Glutamine + HCO3- + H2O <=> 2 ADP + Orthophosphate + L-Glutamate + Carbamoyl phosphate (R00575, EC 6.3.5.5). Catalysed by carbamoyl-phosphate synthase large subunit: RhiXN_07420; carbamoyl-phosphate synthase small subunit: RhiXN_06553; carbamoyl-phosphate synthase / aspartate carbamoyltransferase: RhiXN_07705.
(2) Carbamoyl phosphate => N-Carbamoyl-L-aspartate. Carbamoyl phosphate + L-Aspartate <=> Orthophosphate + N-Carbamoyl-L-aspartate (R01397, EC 2.1.3.2). Catalysed by carbamoyl-phosphate synthase / aspartate carbamoyltransferase: RhiXN_07705.
(3) N-Carbamoyl-L-aspartate <=> (S)-Dihydroorotate. (S)-Dihydroorotate + H2O <=> N-Carbamoyl-L-aspartate (R01993, EC 3.5.2.3). Catalysed by dihydroorotase: RhiXN_03922.
(4) (S)-Dihydroorotate <=> Orotate. (S)-Dihydroorotate + Fumarate <=> Orotate + Succinate (R01867, EC 1.3.98.1). Catalysed by dihydroorotate dehydrogenase (fumarate): RhiXN_00600.
(5) Orotate + 5-Phospho-alpha-D-ribose 1-diphosphate <=> Orotidine 5'-phosphate. Orotidine 5'-phosphate + Diphosphate <=> Orotate + 5-Phospho-alpha-D-ribose 1-diphosphate (R01870, EC 2.4.2.10). Catalysed by orotate phosphoribosyltransferase: RhiXN_08661.
(6) Orotidine 5'-phosphate => UMP. Orotidine 5'-phosphate <=> UMP + CO2 (R00965, EC 4.1.1.23). Catalysed by orotidine-5'-phosphate decarboxylase: RhiXN_04281.

Reaction sequence 2 (genes listed for only part of it):
(1) UMP <=> UDP. ATP + UMP <=> ADP + UDP (R00158, EC 2.7.4.14). Catalysed by UMP-CMP kinase: RhiXN_02278.
(2) UDP <=> UTP. Reaction R00156.
(3) UTP => CTP. ATP + UTP + Ammonia <=> ADP + Orthophosphate + CTP (R00571, EC 6.3.4.2). Catalysed by CTP synthase: RhiXN_08574. Alternatively: ATP + UTP + L-Glutamine + H2O <=> ADP + Orthophosphate + CTP + L-Glutamate (R00573, EC 6.3.4.2). Catalysed by CTP synthase: RhiXN_08574.
(4) CTP <=> CDP. Reaction R00570.

Reaction sequence 3 (genes listed for only part of it):
(1) UDP => dUDP. dUDP + Thioredoxin disulfide + H2O <=> Thioredoxin + UDP (R02018, EC 1.17.4.1). Catalysed by ribonucleoside-diphosphate reductase subunit M1: RhiXN_09396; ribonucleoside-diphosphate reductase subunit M2: RhiXN_04094.
(2) dUDP <=> dUTP. Reaction R02331.
(3) dUTP => dUMP. Reaction R02100.
(4) dUMP => dTMP. dUMP + 5,10-Methylenetetrahydrofolate <=> Dihydrofolate + dTMP (R02101, EC 2.1.1.45). Catalysed by thymidylate synthase: RhiXN_06640.
(5) dTMP => dTDP. ATP + dTMP <=> ADP + dTDP (R02094, EC 2.7.4.9). Catalysed by dTMP kinase: RhiXN_05137.
(6) dTDP <=> dTTP. Reaction R02093.

Further reactions:
  Uracil => UMP. UMP + Diphosphate <=> Uracil + 5-Phospho-alpha-D-ribose 1-diphosphate (R00966, EC 2.4.2.9). Catalysed by uracil phosphoribosyltransferase: RhiXN_00759, RhiXN_03845.
  UMP => Uridine. UMP + H2O <=> Uridine + Orthophosphate (R00963, EC 3.1.3.5). Catalysed by 5'-nucleotidase: RhiXN_02868.
  Uridine => UMP. ATP + Uridine <=> ADP + UMP (R00964, EC 2.7.1.48). Catalysed by uridine kinase: RhiXN_02992.
  Uracil <=> Pseudouridine 5'-phosphate. Uracil + D-Ribose 5-phosphate <=> Pseudouridine 5'-phosphate + H2O (R01055, EC 4.2.1.70). Catalysed by pseudouridylate synthase / pseudouridine kinase: RhiXN_00874.
  Uridine => UMP. UTP + Uridine <=> UDP + UMP (R00967). Catalysed by uridine kinase: RhiXN_02992.
  Uridine => UMP. GTP + Uridine <=> GDP + UMP (R00968, EC 2.7.1.48). Catalysed by uridine kinase: RhiXN_02992.
  Uridine => UMP. ITP + Uridine <=> IDP + UMP (R00970). Catalysed by uridine kinase: RhiXN_02992.
  Uridine => UMP. dGTP + Uridine <=> dGDP + UMP (R01880). Catalysed by uridine kinase: RhiXN_02992.
  Uridine => UMP. dTTP + Uridine <=> dTDP + UMP (R02097). Catalysed by uridine kinase: RhiXN_02992.
  Uridine => UMP. dCTP + Uridine <=> dCDP + UMP (R02327). Catalysed by uridine kinase: RhiXN_02992.
  Uridine => UMP. dUTP + Uridine <=> dUDP + UMP (R02332). Catalysed by uridine kinase: RhiXN_02992.
  UDP => UMP. UDP + H2O <=> UMP + Orthophosphate (R00155, EC 3.6.1.5). Catalysed by Golgi apyrase: RhiXN_04466.
  dUMP => dUDP. ATP + dUMP <=> ADP + dUDP (R02098, EC 2.7.4.9). Catalysed by dTMP kinase: RhiXN_05137.
  dUMP => Deoxyuridine. dUMP + H2O <=> Deoxyuridine + Orthophosphate (R02102, EC 3.1.3.5, 3.1.3.89). Catalysed by 5'-nucleotidase: RhiXN_02868; 5'-deoxynucleotidase: RhiXN_05053.
  dTMP => Thymidine. dTMP + H2O <=> Thymidine + Orthophosphate (R01569, EC 3.1.3.5, 3.1.3.89). Catalysed by 5'-nucleotidase: RhiXN_02868; 5'-deoxynucleotidase: RhiXN_05053.
  dTDP => dTMP. dTDP + H2O <=> dTMP + Orthophosphate (R02092, EC 3.6.1.5). Catalysed by Golgi apyrase: RhiXN_04466.
  dTTP => dTDP. dTTP + H2O <=> dTDP + Orthophosphate (R02095, EC 3.6.1.5). Catalysed by Golgi apyrase: RhiXN_04466.
  UTP => UDP. UTP + H2O <=> UDP + Orthophosphate (R00159, EC 3.6.1.5). Catalysed by Golgi apyrase: RhiXN_04466.
  Cytidine => CMP. ATP + Cytidine <=> ADP + CMP (R00513, EC 2.7.1.48). Catalysed by uridine kinase: RhiXN_02992.
  CMP => Cytidine. CMP + H2O <=> Cytidine + Orthophosphate (R00511, EC 3.1.3.5). Catalysed by 5'-nucleotidase: RhiXN_02868.
  Cytidine => CMP. UTP + Cytidine <=> UDP + CMP (R00516). Catalysed by uridine kinase: RhiXN_02992.
  CMP <=> CDP. ATP + CMP <=> ADP + CDP (R00512, EC 2.7.4.14). Catalysed by UMP-CMP kinase: RhiXN_02278.
  CDP => CMP. CDP + H2O <=> CMP + Orthophosphate (R00514, EC 3.6.1.5). Catalysed by Golgi apyrase: RhiXN_04466.
  CDP => dCDP. dCDP + Thioredoxin disulfide + H2O <=> Thioredoxin + CDP (R02024, EC 1.17.4.1). Catalysed by ribonucleoside-diphosphate reductase subunit M1: RhiXN_09396; ribonucleoside-diphosphate reductase subunit M2: RhiXN_04094.
  dCMP => Deoxycytidine. dCMP + H2O <=> Deoxycytidine + Orthophosphate (R01664, EC 3.1.3.5, 3.1.3.89). Catalysed by 5'-nucleotidase: RhiXN_02868; 5'-deoxynucleotidase: RhiXN_05053.
  dCMP <=> dCDP. ATP + dCMP <=> ADP + dCDP (R01665, EC 2.7.4.14). Catalysed by UMP-CMP kinase: RhiXN_02278.
  Deoxycytidine => Deoxyuridine. Deoxycytidine + H2O <=> Deoxyuridine + Ammonia (R02485, EC 3.5.4.5). Catalysed by cytidine deaminase: RhiXN_04813.
  Cytidine => CMP. GTP + Cytidine <=> GDP + CMP (R00517, EC 2.7.1.48). Catalysed by uridine kinase: RhiXN_02992.
  Cytidine => CMP. dATP + Cytidine <=> dADP + CMP (R01548). Catalysed by uridine kinase: RhiXN_02992.
  Cytidine => Uridine. Cytidine + H2O <=> Uridine + Ammonia (R01878, EC 3.5.4.5). Catalysed by cytidine deaminase: RhiXN_04813.
  Cytidine => CMP. dGTP + Cytidine <=> dGDP + CMP (R02091). Catalysed by uridine kinase: RhiXN_02992.
  Cytidine => CMP. dCTP + Cytidine <=> dCDP + CMP (R02371). Catalysed by uridine kinase: RhiXN_02992.
  Cytidine => CMP. dUTP + Cytidine <=> dUDP + CMP (R02372). Catalysed by uridine kinase: RhiXN_02992.
  CTP => CDP. CTP + H2O <=> CDP + Orthophosphate (R00569, EC 3.6.1.5). Catalysed by Golgi apyrase: RhiXN_04466.
  Pseudouridine => Pseudouridine 5'-phosphate. ATP + Pseudouridine <=> ADP + Pseudouridine 5'-phosphate (R03315, EC 2.7.1.83). Catalysed by pseudouridylate synthase / pseudouridine kinase: RhiXN_00874.

This pathway is Pyrimidine metabolism - Rhizoctonia solani.
KEGG pathway rsx00240
Class: Metabolism > Nucleotide metabolism

Modules complete in this genome:
  De novo pyrimidine biosynthesis, glutamine (+ PRPP) => UMP (M00051)
